Prephenate biosynthesis in Alkalicoccus saliphilus

Class: Metabolic intermediate biosynthesis. Proteins placed by automatic annotation (unreviewed entries).

Sub-pathway: prephenate from chorismate
Step 1 of 1: chorismate mutase (EC 5.4.99.5). Genes: aroH (C6Y45_00200, A0A2T4UAE5)
  chorismate = prephenate [RHEA:13897]
